Organism: Sus scrofa

Receptors in cell-cell communication lists:
- F2RL1: listed by ConnectomeDB2025; inferred from the human pair; PMID 9020112

Ligand: MCT7
Protein name: Tryptase